L-isoleucine biosynthesis in Mycobacterium hiberniae

Class: Amino-acid biosynthesis. Proteins placed by automatic annotation (unreviewed entries).

Sub-pathway: 2-oxobutanoate from L-threonine
Step 1 of 1: threonine ammonia-lyase (EC 4.3.1.19). Genes: ilvA (MHIB_16250, A0A7I7X2V2)
  L-threonine = 2-oxobutanoate + NH4(+) [RHEA:22108]

Sub-pathway: L-isoleucine from 2-oxobutanoate
Step 1 of 4: acetolactate synthase (EC 2.2.1.6). Genes: MHIB_03720 (A0A7I7WWS5), MHIB_01330 (A0A7I7WXZ8), MHIB_02410 (A0A7I7WZ53), MHIB_15230 (A0A7I7X1Q7), ilvB1 (MHIB_21520, A0A7I7X2B4), ilvB (MHIB_10660, A0A7I7X325), ilvH (MHIB_21510, A0A7I7X4J8)
  2 pyruvate + H(+) = (2S)-2-acetolactate + CO2 [RHEA:25249]
Step 2 of 4: ketol-acid reductoisomerase (NADP(+)) (EC 1.1.1.86); ketol-acid reductoisomerase [NAD(P)(+)] (EC 1.1.1.383). Genes: ilvC (MHIB_21500, A0A7I7X2P7)
  (2R)-2,3-dihydroxy-3-methylbutanoate + NADP(+) = (2S)-2-acetolactate + NADPH + H(+) [RHEA:22068]
  (2R,3R)-2,3-dihydroxy-3-methylpentanoate + NADP(+) = (S)-2-ethyl-2-hydroxy-3-oxobutanoate + NADPH + H(+) [RHEA:13493]
Step 3 of 4: dihydroxy-acid dehydratase (EC 4.2.1.9). Genes: ilvD (MHIB_33480, A0A7I7X6D5)
  (2R,3R)-2,3-dihydroxy-3-methylpentanoate = (S)-3-methyl-2-oxopentanoate + H2O [RHEA:27694]
  (2R)-2,3-dihydroxy-3-methylbutanoate = 3-methyl-2-oxobutanoate + H2O [RHEA:24809]
Step 4 of 4: branched-chain-amino-acid transaminase (EC 2.6.1.42). Genes: ilvE (MHIB_11370, A0A7I7WYT3)
  L-valine + 2-oxoglutarate = 3-methyl-2-oxobutanoate + L-glutamate [RHEA:24813]
  L-leucine + 2-oxoglutarate = 4-methyl-2-oxopentanoate + L-glutamate [RHEA:18321]
  L-isoleucine + 2-oxoglutarate = (S)-3-methyl-2-oxopentanoate + L-glutamate [RHEA:24801]
